Organism: Gallus gallus

Inferred computationally, by protein orthology, from the curated human pathway; names of forms and residue numbers follow that pathway's proteins.

Steps (the source gives no order):

1. Thyroxine is deiodinated to triiodothyronine
Inputs: NADPH + H+ + T4
Outputs: T3 + I- + NADP+
Compartment: cytosol
Enzyme or catalyst: DIO dimer [endoplasmic reticulum membrane], thyroxine 5'-deiodinase activity (EC 1.21.99.4)
Where:
  T4 = L-thyroxine zwitterion
  T3 = 3,3',5-triiodo-L-thyronine zwitterion
  I- = iodide
  DIO dimer = any of DIO1 dimer, DIO2 homodimer
  DIO1 dimer = complex of 2 DIO1
  DIO2 homodimer = complex of 2 DIO2
PMID: 1400883
Follows, from another pathway: Two DITs combine to form thyroxine

2. Thyroxine is deiodinated to reverse triiodothyronine (RT3)
Inputs: NADPH + H+ + T4
Outputs: T3 + I- + NADP+
Compartment: cytosol
Enzyme or catalyst: DIO3 dimer [plasma membrane], thyroxine 5-deiodinase activity (EC 1.21.99.3)
Where:
  DIO3 dimer = complex of 2 DIO3
PMID: 7593630, 12419801

Members (3): DIO1, DIO2, DIO3

Name of the pathway: Regulation of thyroid hormone activity
Reactome R-GGA-350864; GO: thyroid hormone metabolic process (GO:0042403)

Parent pathway: Thyroxine biosynthesis

PMID: 17016550